Organism: Rattus rattus
Source: Rat Genome Database Pathway Ontology annotations
Evidence codes: ISO sequence orthology

Genes annotated directly (7):
- Bcat2 (branched chain amino acid transaminase 2): ISO PMID:11733007
- Bckdha (branched chain keto acid dehydrogenase E1 subunit alpha): ISO from SMPDB; ISO PMID:19858196
- Bckdk (branched chain keto acid dehydrogenase kinase): ISO PMID:19858196
- Dbt (dihydrolipoamide branched chain transacylase E2): ISO from SMPDB; ISO PMID:19858196
- Dld (dihydrolipoamide dehydrogenase): ISO from SMPDB; ISO PMID:19858196
- Glud1 (glutamate dehydrogenase 1): ISO PMID:19858196
- Pc (pyruvate carboxylase): ISO PMID:19858196

Genes annotated directly: ISO from SMPDB (26):
Mmut, Hmgcl, Bckdhb, Hibch, Auh, Echs1, Bcat1, Pccb, Mcee, Acads, Acad8, Ivd, Aldh6a1, Acadm, Mccc2, Acat1, Hibadh, Hmgcs2, Acadsb, Hsd17b10, Mccc1, Pcca, Acaa2, Aldh2, Abat,
Oxct1

Pathway: valine, leucine and isoleucine degradation pathway
Those metabolic reactions involved in the degradation of valine, leucine and isoleucine - the three dietary-essential branched amino acids.
Identifier: PW:0000071
Parent terms: is a amino acid metabolic pathway (KEGG)
